PpGpp biosynthesis in Pasteurella testudinis DSM 23072

Class: Purine metabolism. Proteins placed by automatic annotation (unreviewed entries).

Sub-pathway: ppGpp from GDP
Step 1 of 1: guanosine-3',5'-bis(diphosphate) 3'-diphosphatase (EC 3.1.7.2). Genes: SAMN05660772_00326 (A0A1W1UDY5)
  guanosine 3',5'-bis(diphosphate) + H2O = GDP + diphosphate + H(+) [RHEA:14253]
